A KEGG organism pathway
Organism: Macrobrachium rosenbergii (giant freshwater prawn) (Eukaryotes > Animals > other Arthropods > Crustaceans)
Genes are placed on KEGG's reference pathway by orthology. The organism may not use every step.
Only part of this genome's gene assignments is listed here.

## Genes
* Ide (136836203): (RefSeq) insulin-degrading enzyme [K01408; EC 3.4.24.56]
* Lerp (136825362): insulin-like growth factor 2 receptor [K06564]

Name of this pathway: Virion - Herpesvirus - Macrobrachium rosenbergii (giant freshwater prawn)
KEGG pathway mrj03266
Class: Genetic Information Processing > Information processing in viruses
